1,4-dihydroxy-2-naphthoate biosynthesis in Chryseobacterium bernardetii

Class: Quinol/quinone metabolism. Proteins placed by automatic annotation (unreviewed entries).

Sub-pathway: 1,4-dihydroxy-2-naphthoate from chorismate
Step 2 of 7: 2-succinyl-5-enolpyruvyl-6-hydroxy-3-cyclohexene-1-carboxylic-acid synthase (EC 2.2.1.9). Genes: menD (EG339_04970, A0A3G6T884)
  isochorismate + 2-oxoglutarate + H(+) = 5-enolpyruvoyl-6-hydroxy-2-succinyl-cyclohex-3-ene-1-carboxylate + CO2 [RHEA:25593]
Step 6 of 7: 1,4-dihydroxy-2-naphthoyl-CoA synthase (EC 4.1.3.36). Genes: menB (EG339_18860, A0A3G6TK68)
  2-succinylbenzoyl-CoA + H(+) = 1,4-dihydroxy-2-naphthoyl-CoA + H2O [RHEA:26562]
